Aminoacyl-tRNA biosynthesis - Kribbella flavida
KEGG pathway kfl00970
Organism: Kribbella flavida (Prokaryotes > Bacteria > Actinomycetota > Kribbella)
Genes are placed on KEGG's reference pathway by orthology. The organism may not use every step.
Class: Genetic Information Processing > Translation

## Reactions
* L-Tyrosine => L-Tyrosyl-tRNA(Tyr). ATP + L-Tyrosine + tRNA(Tyr) <=> AMP + Diphosphate + L-Tyrosyl-tRNA(Tyr) (R02918, EC 6.1.1.1). Catalysed by tyrosyl-tRNA synthetase: Kfla_1886, Kfla_5427.
* L-Alanine => L-Alanyl-tRNA. ATP + L-Alanine + tRNA(Ala) <=> AMP + Diphosphate + L-Alanyl-tRNA (R03038, EC 6.1.1.7). Catalysed by alanyl-tRNA synthetase: Kfla_4372.
* L-Arginine => L-Arginyl-tRNA(Arg). ATP + L-Arginine + tRNA(Arg) <=> AMP + Diphosphate + L-Arginyl-tRNA(Arg) (R03646, EC 6.1.1.19). Catalysed by arginyl-tRNA synthetase: Kfla_0544, Kfla_5068.
* L-Aspartate => L-Aspartyl-tRNA(Asn). ATP + L-Aspartate + tRNA(Asn) <=> AMP + Diphosphate + L-Aspartyl-tRNA(Asn) (R03647, EC 6.1.1.23). Catalysed by nondiscriminating aspartyl-tRNA synthetase: Kfla_5221.
* L-Asparaginyl-tRNA(Asn) => L-Aspartyl-tRNA(Asn). L-Asparaginyl-tRNA(Asn) + L-Glutamate + Orthophosphate + ADP <=> L-Aspartyl-tRNA(Asn) + L-Glutamine + ATP + H2O (R04212, EC 6.3.5.6). Catalysed by aspartyl-tRNA(Asn)/glutamyl-tRNA(Gln) amidotransferase subunit A: Kfla_4652, Kfla_4900; aspartyl-tRNA(Asn)/glutamyl-tRNA(Gln) amidotransferase subunit B: Kfla_4899; aspartyl-tRNA(Asn)/glutamyl-tRNA(Gln) amidotransferase subunit C: Kfla_4901.
* L-Cysteine => L-Cysteinyl-tRNA(Cys). ATP + L-Cysteine + tRNA(Cys) <=> AMP + Diphosphate + L-Cysteinyl-tRNA(Cys) (R03650, EC 6.1.1.16). Catalysed by cysteinyl-tRNA synthetase: Kfla_1035.
* Glutaminyl-tRNA => L-Glutamyl-tRNA(Gln). Glutaminyl-tRNA + L-Glutamate + Orthophosphate + ADP <=> L-Glutamyl-tRNA(Gln) + L-Glutamine + ATP + H2O (R03905, EC 6.3.5.7). Catalysed by aspartyl-tRNA(Asn)/glutamyl-tRNA(Gln) amidotransferase subunit A: Kfla_4652, Kfla_4900; aspartyl-tRNA(Asn)/glutamyl-tRNA(Gln) amidotransferase subunit B: Kfla_4899; aspartyl-tRNA(Asn)/glutamyl-tRNA(Gln) amidotransferase subunit C: Kfla_4901.
* Glycine => Glycyl-tRNA(Gly). ATP + Glycine + tRNA(Gly) <=> AMP + Diphosphate + Glycyl-tRNA(Gly) (R03654, EC 6.1.1.14). Catalysed by glycyl-tRNA synthetase: Kfla_2478; glycyl-tRNA synthetase: Kfla_5824.
* L-Histidine => L-Histidyl-tRNA(His). ATP + L-Histidine + tRNA(His) <=> AMP + Diphosphate + L-Histidyl-tRNA(His) (R03655, EC 6.1.1.21). Catalysed by histidyl-tRNA synthetase: Kfla_4391.
* L-Isoleucine => L-Isoleucyl-tRNA(Ile). ATP + L-Isoleucine + tRNA(Ile) <=> AMP + Diphosphate + L-Isoleucyl-tRNA(Ile) (R03656, EC 6.1.1.5). Catalysed by isoleucyl-tRNA synthetase: Kfla_2895.
* L-Leucine => L-Leucyl-tRNA. ATP + L-Leucine + tRNA(Leu) <=> AMP + Diphosphate + L-Leucyl-tRNA (R03657, EC 6.1.1.4). Catalysed by leucyl-tRNA synthetase: Kfla_2370.
* L-Lysine => L-Lysyl-tRNA. ATP + L-Lysine + tRNA(Lys) <=> AMP + Diphosphate + L-Lysyl-tRNA (R03658, EC 6.1.1.6). Catalysed by lysyl-tRNA synthetase, class II: Kfla_6438, Kfla_6532.
* L-Methionine => L-Methionyl-tRNA. ATP + L-Methionine + tRNA(Met) <=> AMP + Diphosphate + L-Methionyl-tRNA (R03659, EC 6.1.1.10). Catalysed by methionyl-tRNA synthetase: Kfla_2933, Kfla_5732, Kfla_5733.
* L-Methionyl-tRNA + 10-Formyltetrahydrofolate <=> Tetrahydrofolate + N-Formylmethionyl-tRNA (R03940, EC 2.1.2.9). Catalysed by methionyl-tRNA formyltransferase: Kfla_4316.
* L-Phenylalanine => L-Phenylalanyl-tRNA(Phe). ATP + L-Phenylalanine + tRNA(Phe) <=> AMP + Diphosphate + L-Phenylalanyl-tRNA(Phe) (R03660, EC 6.1.1.20). Catalysed by phenylalanyl-tRNA synthetase alpha chain: Kfla_5447, Kfla_6166; phenylalanyl-tRNA synthetase beta chain: Kfla_5446.
* L-Proline => L-Prolyl-tRNA(Pro). ATP + L-Proline + tRNA(Pro) <=> AMP + Diphosphate + L-Prolyl-tRNA(Pro) (R03661, EC 6.1.1.15). Catalysed by prolyl-tRNA synthetase: Kfla_3029.
* L-Serine => L-Seryl-tRNA(Ser). ATP + L-Serine + tRNA(Ser) <=> AMP + Diphosphate + L-Seryl-tRNA(Ser) (R03662, EC 6.1.1.11). Catalysed by seryl-tRNA synthetase: Kfla_0202.
* L-Threonine => L-Threonyl-tRNA(Thr). ATP + L-Threonine + tRNA(Thr) <=> AMP + Diphosphate + L-Threonyl-tRNA(Thr) (R03663, EC 6.1.1.3). Catalysed by threonyl-tRNA synthetase: Kfla_3362, Kfla_3393.
* L-Tryptophan => L-Tryptophanyl-tRNA(Trp). ATP + L-Tryptophan + tRNA(Trp) <=> AMP + Diphosphate + L-Tryptophanyl-tRNA(Trp) (R03664, EC 6.1.1.2). Catalysed by tryptophanyl-tRNA synthetase: Kfla_6394, Kfla_6986.
* L-Valine => L-Valyl-tRNA(Val). ATP + L-Valine + tRNA(Val) <=> AMP + Diphosphate + L-Valyl-tRNA(Val) (R03665, EC 6.1.1.9). Catalysed by valyl-tRNA synthetase: Kfla_2290.
* L-Aspartate => L-Aspartyl-tRNA(Asp). tRNA(Asp) + L-Aspartate + ATP <=> L-Aspartyl-tRNA(Asp) + Diphosphate + AMP (R05577, EC 6.1.1.12, 6.1.1.23). Catalysed by aspartyl-tRNA synthetase: Kfla_4390; nondiscriminating aspartyl-tRNA synthetase: Kfla_5221.
* L-Glutamate => L-Glutamyl-tRNA(Glu). tRNA(Glu) + L-Glutamate + ATP <=> L-Glutamyl-tRNA(Glu) + Diphosphate + AMP (R05578, EC 6.1.1.17). Catalysed by glutamyl-tRNA synthetase: Kfla_4862.
* L-Serine => L-Seryl-tRNA(Sec). ATP + L-Serine + tRNA(Sec) <=> AMP + Diphosphate + L-Seryl-tRNA(Sec) (R08218, EC 6.1.1.11). Catalysed by seryl-tRNA synthetase: Kfla_0202.

## Other genes on the map
* Kfla_R0002: tRNA-Ala [K14218]
* Kfla_R0023: tRNA-Ala [K14218]
* Kfla_R0051: tRNA-Ala [K14218]
* Kfla_R0006: tRNA-Arg [K14219]
* Kfla_R0020: tRNA-Arg [K14219]
* Kfla_R0043: tRNA-Arg [K14219]
* Kfla_R0052: tRNA-Arg [K14219]
* Kfla_R0059: tRNA-Arg [K14219]
* Kfla_R0062: tRNA-Arg [K14219]
* Kfla_R0024: tRNA-Asn [K14220]
* Kfla_R0012: tRNA-Asp [K14221]
* Kfla_R0031: tRNA-Cys [K14222]
* Kfla_R0035: tRNA-Cys [K14222]
* Kfla_R0042: tRNA-Gln [K14223]
* Kfla_R0050: tRNA-Gln [K14223]
* Kfla_R0013: tRNA-Glu [K14224]
* Kfla_R0041: tRNA-Glu [K14224]
* Kfla_R0021: tRNA-Gly [K14225]
* Kfla_R0032: tRNA-Gly [K14225]
* Kfla_R0034: tRNA-Gly [K14225]
* Kfla_R0063: tRNA-Gly [K14225]
* Kfla_R0019: tRNA-His [K14226]
* Kfla_R0001: tRNA-Ile [K14227]
* Kfla_R0003: tRNA-Leu [K14228]
* Kfla_R0017: tRNA-Leu [K14228]
* Kfla_R0028: tRNA-Leu [K14228]
* Kfla_R0037: tRNA-Leu [K14228]
* Kfla_R0049: tRNA-Leu [K14228]
* Kfla_R0060: tRNA-Leu [K14228]
* Kfla_R0014: tRNA-Lys [K14229]
* Kfla_R0018: tRNA-Lys [K14229]
* Kfla_R0025: tRNA-Met [K14230]
* Kfla_R0044: tRNA-Met [K14230]
* Kfla_R0054: tRNA-Met [K14230]
* Kfla_R0011: tRNA-Phe [K14231]
* Kfla_R0010: tRNA-Pro [K14232]
* Kfla_R0022: tRNA-Pro [K14232]
* Kfla_R0029: tRNA-Pro [K14232]
* Kfla_R0004: tRNA-Ser [K14233]
* Kfla_R0005: tRNA-Ser [K14233]
* Kfla_R0007: tRNA-Ser [K14233]
* Kfla_R0008: tRNA-Ser [K14233]
* Kfla_R0015: tRNA-Thr [K14234]
* Kfla_R0055: tRNA-Thr [K14234]
* Kfla_R0057: tRNA-Thr [K14234]
* Kfla_R0053: tRNA-Trp [K14235]
* Kfla_R0056: tRNA-Tyr [K14236]
* Kfla_R0026: tRNA-Val [K14237]
* Kfla_R0030: tRNA-Val [K14237]
* Kfla_R0033: tRNA-Val [K14237]
* Kfla_R0036: tRNA-Val [K14237]
